Organism: Rhodococcus xishaensis. Proteins placed by automatic annotation (unreviewed entries).

Sub-pathway: L-tryptophan from chorismate
Step 1 of 5: anthranilate synthase (EC 4.1.3.27). Genes: trpE (EGT50_04105, A0A3S3AIX7)
  chorismate + L-glutamine = anthranilate + pyruvate + L-glutamate + H(+) [RHEA:21732]
Step 2 of 5: anthranilate phosphoribosyltransferase (EC 2.4.2.18). Genes: trpD (EGT50_03390, A0A3S3AIS3)
  N-(5-phospho-beta-D-ribosyl)anthranilate + diphosphate = 5-phospho-alpha-D-ribose 1-diphosphate + anthranilate [RHEA:11768]
Step 4 of 5: indole-3-glycerol-phosphate synthase (EC 4.1.1.48). Genes: trpC (EGT50_04115, A0A438B447)
  1-(2-carboxyphenylamino)-1-deoxy-D-ribulose 5-phosphate + H(+) = (1S,2R)-1-C-(indol-3-yl)glycerol 3-phosphate + CO2 + H2O [RHEA:23476]
Step 5 of 5: tryptophan synthase (EC 4.2.1.20). Genes: EGT50_08320 (A0A3S3ZKD3), trpA (EGT50_04125, A0A438B435), trpB (EGT50_04120, A0A438B439)
  (1S,2R)-1-C-(indol-3-yl)glycerol 3-phosphate + L-serine = D-glyceraldehyde 3-phosphate + L-tryptophan + H2O [RHEA:10532]

Pathway: L-tryptophan biosynthesis (amino-acid biosynthesis) in Rhodococcus xishaensis.
